Coenzyme A biosynthesis in Neobacillus bataviensis

Class: Cofactor biosynthesis. Proteins placed by automatic annotation (unreviewed entries).

Sub-pathway: CoA from (R)-pantothenate
Step 1 of 5: pantothenate kinase (EC 2.7.1.33). Genes: coaX (FB550_12711, A0A561CF10)
  (R)-pantothenate + ATP = (R)-4'-phosphopantothenate + ADP + H(+) [RHEA:16373]
Step 3 of 5: phosphopantothenoylcysteine decarboxylase (EC 4.1.1.36); phosphopantothenate--cysteine ligase (CTP) (EC 6.3.2.5). Genes: coaBC (FB550_101909, A0A561DZV3)
  N-[(R)-4-phosphopantothenoyl]-L-cysteine + H(+) = (R)-4'-phosphopantetheine + CO2 [RHEA:16793]
  (R)-4'-phosphopantothenate + L-cysteine + CTP = N-[(R)-4-phosphopantothenoyl]-L-cysteine + CMP + diphosphate + H(+) [RHEA:19397]
Step 4 of 5: pantetheine-phosphate adenylyltransferase (EC 2.7.7.3). Genes: coaD (FB550_101976, A0A561DZZ4)
  (R)-4'-phosphopantetheine + ATP + H(+) = 3'-dephospho-CoA + diphosphate [RHEA:19801]
Step 5 of 5: dephospho-CoA kinase (EC 2.7.1.24). Genes: coaE (FB550_104182, A0A561DGW9)
  3'-dephospho-CoA + ATP = ADP + CoA + H(+) [RHEA:18245]
